One subsystem of EMBL GEMs Sulfurivirga caldicuralii DSM 17737, a genome-scale metabolic model of Sulfurivirga caldicuralii DSM 17737: 3 reactions and 1 gene.
The model file names no subsystems; reactions are grouped by the subsystem or pathway that their identifiers have in BiGG, VMH, KEGG or MetaCyc, so a group may be only a fragment of its pathway.

1. Adenylate kinase (d form)
   DAMP + DATP ⇌ 2 DADP  (cytosol)

2. Adenylate kinase
   CMP + CTP ⇌ 2 CDP  (cytosol)
   Genes: WP_074200461.1

3. Adenylate kinase
   CTP + DCMP ⇌ CDP + DCDP  (cytosol)
   Genes: WP_074200461.1

Subsystem: Nucleotides